Protein export - Microbacterium horticulturae
KEGG pathway mhot03060
Organism: Microbacterium horticulturae (Prokaryotes > Bacteria > Actinomycetota > Microbacterium)
Projected from a reference pathway through KEGG orthologs, so not all of it need apply to this organism.
Only part of this genome's gene assignments is listed here.
Class: Genetic Information Processing > Folding, sorting and degradation

The protein export is the active transport of proteins from the cytoplasm to the exterior of the cell, or to the periplasmic compartment in Gram-negative bacteria. The sec dependent pathway is the general protein export system that transports newly synthesized proteins into or across the cell membrane. The translocation channel is formed from a conserved trimeric membrane protein complex, called the Sec61/SecY complex. The twin-arginine translocation (Tat) pathway is another protein transport system that transports folded proteins in bacteria, archaea, and chloroplasts. Many Tat systems comprise three functionally different membrane proteins, TatA, TatB, and TatC, but TatA and TatE seem to have overlapping functions, with TatA having by far the more important role.

## Genes
- ffs (PU630_04195): signal recognition particle 4.5S RNA [K01983]
- secA (PU630_11435): preprotein translocase subunit SecA [K03070; EC 7.4.2.8]
- secE (PU630_03830): preprotein translocase subunit SecE [K03073]
- secF (PU630_08115): preprotein translocase subunit SecF [K03074]
- secG (PU630_06580): preprotein translocase subunit SecG [K03075]
- secY (PU630_13195): preprotein translocase subunit SecY [K03076]
- lepB (PU630_08740): signal peptidase I [K03100; EC 3.4.21.89]
- lspA (PU630_06355): signal peptidase II [K03101; EC 3.4.23.36]
- ffh (PU630_08805): signal recognition particle subunit SRP54 [K03106; EC 3.6.5.4]
- ftsY (PU630_08830): fused signal recognition particle receptor [K03110]
- tatA (PU630_08580): sec-independent protein translocase protein TatA [K03116]
- tatC (PU630_08575): sec-independent protein translocase protein TatC [K03118]
- yidC (PU630_17260): YidC/Oxa1 family membrane protein insertase [K03217]
